Organism: Allium sativum
Source: MapMan bin assignment (PLAZA 5.0)

Genes assigned to this bin (3):
- Asa5G02978
- Asa6G01152
- Asa6G02073

MapMan bin: Nutrient uptake > metal homeostasis > copper > uptake transport > copper chaperone (CCH)
Identifier: 25.4.3.2.2
Parent bin: Nutrient uptake > metal homeostasis > copper > uptake transport
